One subsystem of AGORA2 Vibrio harveyi 1DA3, a genome-scale metabolic model of Vibrio harveyi 1DA3, version 2.01: 8 reactions and 8 genes.

1. L-2-Amino-6-oxopimelate conversion to 2,3,4,5-Tetrahydrodipicolinate (spontaneous)
   L-2-Amino-6-oxopimelate → H2O + H+ + 2,3,4,5-Tetrahydrodipicolinate  (cytosol)

2. tetrahydrodipicolinate succinylase, EC 2.3.1.117
   H2O + Succinyl-CoA + 2,3,4,5-Tetrahydrodipicolinate → CoA + N-Succinyl-2-L-amino-6-oxoheptanedioate  (cytosol)
   Genes: Vibrio_harveyi_1DA3__.RAST.CDS.4000

3. succinyldiaminopimelate transaminase, EC 2.6.1.17
   2-Oxoglutarate + N-Succinyl-LL-2,6-diaminoheptanedioate ⇌ L-glutamate + N-Succinyl-2-L-amino-6-oxoheptanedioate  (cytosol)
   Genes: Vibrio_harveyi_1DA3__.RAST.CDS.3150

4. succinyl-diaminopimelate desuccinylase, EC 3.5.1.18
   H2O + N-Succinyl-LL-2,6-diaminoheptanedioate → LL-2,6-Diaminoheptanedioate + Succinate  (cytosol)
   Genes: Vibrio_harveyi_1DA3__.RAST.CDS.4153

5. diaminopimelate epimerase, EC 5.1.1.7
   LL-2,6-Diaminoheptanedioate ⇌ meso-2,6-Diaminoheptanedioate  (cytosol)
   Genes: Vibrio_harveyi_1DA3__.RAST.CDS.3121

6. diaminopimelate decarboxylase, EC 4.1.1.20
   meso-2,6-Diaminoheptanedioate + H+ → CO2 + L-lysine  (cytosol)
   Genes: Vibrio_harveyi_1DA3__.RAST.CDS.3122 or Vibrio_harveyi_1DA3__.RAST.CDS.4061

7. Lysine 2,3-aminomutase (EC 5.4.3.2)
   L-lysine ⇌ (3S)-3,6-Diaminohexanoate  (cytosol)
   Genes: Vibrio_harveyi_1DA3__.RAST.CDS.2066

8. lysine decarboxylase, EC 4.1.1.18
   H+ + L-lysine → 1,5-Diaminopentane + CO2  (cytosol)
   Genes: Vibrio_harveyi_1DA3__.RAST.CDS.5153

Genes: Vibrio_harveyi_1DA3__.RAST.CDS.3122, Vibrio_harveyi_1DA3__.RAST.CDS.4061, Vibrio_harveyi_1DA3__.RAST.CDS.3121, Vibrio_harveyi_1DA3__.RAST.CDS.2066, Vibrio_harveyi_1DA3__.RAST.CDS.5153, Vibrio_harveyi_1DA3__.RAST.CDS.4153, Vibrio_harveyi_1DA3__.RAST.CDS.3150, Vibrio_harveyi_1DA3__.RAST.CDS.4000

Subsystem: Lysine metabolism